Gluconeogenesis in Formicincola oecophyllae

Class: Carbohydrate biosynthesis. Proteins placed by automatic annotation (unreviewed entries).

Member: triose-phosphate isomerase (EC 5.3.1.1). Genes: tpiA (E3E12_07135, A0A4Y6UBZ6)
  D-glyceraldehyde 3-phosphate = dihydroxyacetone phosphate [RHEA:18585]
